Organism: Thermoflavifilum aggregans. Proteins placed by automatic annotation (unreviewed entries).

Sub-pathway: 1-deoxy-D-xylulose 5-phosphate from D-glyceraldehyde 3-phosphate and pyruvate
Step 1 of 1: 1-deoxy-D-xylulose-5-phosphate synthase (EC 2.2.1.7). Genes: dxs (BXY57_0566, A0A2M9CSX4)
  D-glyceraldehyde 3-phosphate + pyruvate + H(+) = 1-deoxy-D-xylulose 5-phosphate + CO2 [RHEA:12605]

Pathway: 1-deoxy-D-xylulose 5-phosphate biosynthesis (metabolic intermediate biosynthesis) in Thermoflavifilum aggregans.
